galactolipid biosynthesis I

Organism: Brassica rapa ssp. Pekinensis
Source: ChinesecabbageCyc enzyme list, placed on PMN pathways by enzyme name (computationally predicted pathway/genome database)

Reaction steps:
1. UDP-α-D-galactose + a 1,2-diacyl-sn-glycerol => a 1,2-diacyl-3-O-(β-D-galactopyranosyl)-sn-glycerol + UDP + H+ (EC 2.4.1.46; 2.4.1.46-RXN)
   enzyme: monogalactosyldiacylglycerol synthase, encoded by BRAA09G010210.3.5C, BRAA03G057930.3.5C, BRAA01G006180.3.5C, BRAA02G009000.3.5C
2. 2 1,2-diacyl-3-O-(β-D-galactopyranosyl)-sn-glycerol => a 1,2-diacyl-sn-glycerol + a 1,2-diacyl-3-O-[β-D-galactosyl-(1→6)-β-D-galactosyl]-sn-glycerol (EC 2.4.1.184; RXN-1226)
   no enzyme is linked to this step in the database
3. a 1,2-diacyl-3-O-(β-D-galactopyranosyl)-sn-glycerol + a 1,2-diacyl-3-O-[β-D-galactosyl-(1→6)-β-D-galactosyl]-sn-glycerol => a trigalactosyldiacylglycerol + a 1,2-diacyl-sn-glycerol (EC 2.4.1.184; RXN-9721)
   no enzyme is linked to this step in the database
4. a 1,2-diacyl-3-O-(β-D-galactopyranosyl)-sn-glycerol + a trigalactosyldiacylglycerol => a tetragalactosyldiacylglycerol + a 1,2-diacyl-sn-glycerol (EC 2.4.1.184; RXN-16635)
   no enzyme is linked to this step in the database
5. UDP-α-D-galactose + a 1,2-diacyl-3-O-(β-D-galactopyranosyl)-sn-glycerol => an α,β-digalactosyldiacylglycerol + UDP + H+ (EC 2.4.1.241; RXN-1225)
   enzyme: digalactosyldiacylglycerol synthase, encoded by BRAA05G036290.3.5C, BRAA09G000510.3.5C
   follows step 1

Genes (6): BRAA09G010210.3.5C, BRAA03G057930.3.5C, BRAA01G006180.3.5C, BRAA02G009000.3.5C, BRAA05G036290.3.5C, BRAA09G000510.3.5C

Identifier: PWY-401
Synonyms: galactosylglyceride biosynthesis I; glycosylglyceride biosynthesis
Pathway class: Glycolipid Biosynthesis
Evidence in the reference record: computational

Summary (from the reference record of this pathway):
General Info Phosphoglycerides (phospholipids) are major membrane lipids found in nature which have phosphate as their hydrophilic heads. In contrast, the plant plastid (including chloroplast) membrane only has phosphoglycerides as a minor constituent. Instead, glycosylglycerides (glycolipids) are the main membrane lipids, which have sugars as their hydrophilic heads. There are three important glycosylglycerides: monogalactosyldiacylglycerol (MGDG), digalactosyldiacylglycerol (DGDG), and sulfoquinovosyldiacylglycerol (SQDG, see sulfolipid biosynthesis). Both MGDG and DGDG have galactose as the sugar group and are also known as galactolipids. SQDG has sulfoquinovose as the sugar group and is thus known as sulfolipid. All these glycosylglycerides are synthesized within the chloroplast using diacylglycerol (DAG) as the substrate. In plants, DAG and DAG-derived glycosylglycerides are classified as either prokaryotic or eukaryotic. The prokaryotic pathway uses fatty acids synthesized de novo in plastids. Because of the substrate specificity of plastid acyltransferases, the DAG pool made from the prokaryotic pathway has 16-carbon fatty acids at the sn-2 position of glycerol backbone, and 18-carbon at the sn-1 position. The C18/C16 structure is similar to that of cyanobacteria glycerolipids and is called prokaryotic. In the eukaryotic pathway, fatty acids synthesized in plastids are exported to cytosol, and are used in endoplasmic reticulum for the synthesis of DAG. Because of the substrate specificity of ER isozyme acyltransferases, the DAG pool is highly enriched with 18-carbon fatty acids at sn-1 and sn-2 positions. The C18/C18 structure is only found in eukaryotic lipids, and is thus called eukaryotic. About this pathway In Arabidopsis, MGD1 and DGD1 are responsible for the bulk of MGDG and DGDG biosynthesis, respectively. MGD2, MGD3 and DGD2 are of conditional importance in glycolipid biosynthesis when the plants are under phosphate deprivation. In addition to MGDG and DGDG, under certain circumstances, plants can synthesize higher galactosylated forms of galactoglycerolipids by a galactolipid:galactolipid galactosyltransferase (GGGT). The GGGT activity is not detectable in plants under normal growth conditions. Since GGGT activity also generates a DAG molecule, by providing DAG, it is postulated to be involved in remodeling of MGDG or triacylglycerol biosynthesis in extreme conditions.
